Thiamine metabolism in unclassified Clostridiales 2 (metagenomic species pangenome msp_1858)
Subsystem of Gut microbiome atlas model msp_1858, a genome-scale metabolic model of unclassified Clostridiales 2 (metagenomic species pangenome msp_1858). It holds 9 reactions.
The model file names no subsystems; reactions are grouped by the subsystem or pathway that their identifiers have in BiGG, VMH, KEGG or MetaCyc, so a group may be only a fragment of its pathway.

reaction | equation | compartment | EC | gene rule | PMID
ATP:4-amino-5-hydroxymethyl-2-methylpyrimidine 5-phosphotransferase | ATP + Toxopyrimidine -> ADP + 4-Amino-5-phosphomethyl-2-methylpyrimidine | cytosol | 2.7.1.49 | - | -
ATP:4-amino-2-methyl-5-phosphomethylpyrimidine phosphotransferase | ATP + 4-Amino-5-phosphomethyl-2-methylpyrimidine <-> ADP + 4-Amino-2-methyl-5-diphosphomethylpyrimidine | cytosol | 2.7.4.7 | - | -
2-Methyl-4-amino-5-hydroxymethylpyrimidine-diphosphate:4-methyl-5- | H+ + 4-Methyl-5--2-phosphoethyl-thiazole + 4-Amino-2-methyl-5-diphosphomethylpyrimidine <-> PPi + Thiamine phosphate | cytosol | 2.5.1.3 | - | -
thiamin phosphatase, extracellular | H2O + Thiamine phosphate -> Phosphate + H+ + Thiamin | cytosol | 3.1.3.-, 3.1.3.2 | - | -
ATP:thiamin pyrophosphotransferase | ATP + Thiamin -> AMP + TPP | cytosol | 2.7.6.2 | - | -
Thiamin diphosphate phosphohydrolase | H2O + TPP -> Phosphate + H+ + Thiamine phosphate | cytosol | 3.6.1.15 | - | -
ATP:4-methyl-5-(2-hydroxyethyl)-thiazole 2-phosphotransferase | ATP + 4-Methyl-5--2-hydroxyethyl-thiazole -> ADP + 4-Methyl-5--2-phosphoethyl-thiazole | cytosol | 2.7.1.50 | - | -
1-Deoxy-D-xylulose-5-phosphate pyruvate-lyase (carboxylating) | Pyruvate + H+ + Glyceraldehyde3-phosphate -> CO2 + 1-deoxy-D-xylulose5-phosphate | cytosol | 2.2.1.7 | - | -
L-cysteine:[ThiI] sulfurtransferase | L-Cysteine + C15811 <-> L-Alanine + C15812 | cytosol | 2.8.1.7 | - | -